Pathway: O-Antigen repeat unit biosynthesis - Gordonia phthalatica
KEGG pathway goq00542
Organism: Gordonia phthalatica (Prokaryotes > Bacteria > Actinomycetota > Gordonia)
The steps and any description are KEGG's general ones. This genome's genes are matched to them by orthology.
Only part of this genome's gene assignments is listed here.
Class: Metabolism > Glycan biosynthesis and metabolism

O-antigen is a repetitive glycan polymer synthesized as the most variable part in the lipopolysaccharide (LPS) biosynthesis (map00541). Structural diversity of O-antigen repeat units results from genetic diversity as summarized here for completely sequenced Escherichia coli genomes, many of which are for pathogenic strains.

Genes:
  ACH46_07205: UDP-phosphate alpha-N-acetylglucosaminyl 1-phosphate transferase [K02851; EC 2.7.8.33, 2.7.8.35]
